Propanoate metabolism - Moraxella bovis
KEGG pathway mboi00640
Organism: Moraxella bovis (Prokaryotes > Bacteria > other Gammaproteobacteria > Moraxella)
The steps and any description are KEGG's general ones. This genome's genes are matched to them by orthology.
Class: Metabolism > Carbohydrate metabolism

Reactions
Propenoyl-CoA <=> 3-Hydroxypropionyl-CoA. 3-Hydroxypropionyl-CoA <=> Propenoyl-CoA + H2O (R03045, EC 4.2.1.17). Catalysed by 3-hydroxyacyl-CoA dehydrogenase / enoyl-CoA hydratase / 3-hydroxybutyryl-CoA epimerase / enoyl-CoA isomerase: DQF64_00760.
(Z)-But-2-ene-1,2,3-tricarboxylate <=> (2S,3R)-3-Hydroxybutane-1,2,3-tricarboxylate. (2S,3R)-3-Hydroxybutane-1,2,3-tricarboxylate <=> (Z)-But-2-ene-1,2,3-tricarboxylate + H2O (R04425, EC 4.2.1.99). Catalysed by aconitate hydratase 2 / 2-methylisocitrate dehydratase: DQF64_03320.
Propanoyl phosphate <=> Propanoyl-CoA. Propanoyl-CoA + Orthophosphate <=> Propanoyl phosphate + CoA (R00921, EC 2.3.1.8). Catalysed by phosphate acetyltransferase: DQF64_03920.
Enzyme N6-(dihydrolipoyl)lysine => Enzyme N6-(lipoyl)lysine. Enzyme N6-(dihydrolipoyl)lysine + NAD+ <=> Enzyme N6-(lipoyl)lysine + NADH + H+ (R07618, EC 1.8.1.4). Catalysed by dihydrolipoyl dehydrogenase: lpdA (DQF64_00675).
Propanoate <=> Propanoyl phosphate. ATP + Propanoate <=> ADP + Propanoyl phosphate (R01353, EC 2.7.2.1). Catalysed by acetate kinase: DQF64_03915.
Acetyl-CoA => Malonyl-CoA. ATP + Acetyl-CoA + HCO3- <=> ADP + Orthophosphate + Malonyl-CoA (R00742, EC 6.4.1.2). Catalysed by acetyl-CoA carboxylase, biotin carboxylase subunit: accC (DQF64_07635), accC (DQF64_09135); acetyl-CoA carboxylase carboxyl transferase subunit alpha: DQF64_01030; acetyl-CoA carboxylase carboxyl transferase subunit beta: DQF64_11370; acetyl-CoA carboxylase biotin carboxyl carrier protein: accB (DQF64_07630), DQF64_07660, accB (DQF64_09130).
